Protein biosynthesis > mRNA quality control > NMD Nonsense-Mediated Decay > SMG1C protein kinase complex > component SMG9
Beta vulgaris, MapMan bin assignment (PLAZA 5.0)

Identifier: 17.3.2.2.3
Parent bin: Protein biosynthesis > mRNA quality control > NMD Nonsense-Mediated Decay > SMG1C protein kinase complex

Genes assigned to this bin (1):
- EL10Ac3g05080
